7,8-dihydroneopterin triphosphate biosynthesis in Hymenobacter daecheongensis DSM 21074

Class: Cofactor biosynthesis. Proteins placed by automatic annotation (unreviewed entries).

Sub-pathway: 7,8-dihydroneopterin triphosphate from GTP
Step 1 of 1: GTP cyclohydrolase I (EC 3.5.4.16). Genes: folE (SAMN02745146_1183, A0A1M6CKE3)
  GTP + H2O = 7,8-dihydroneopterin 3'-triphosphate + formate + H(+) [RHEA:17473]
